Alanine, aspartate and glutamate metabolism - Spirochaeta africana
KEGG pathway sfc00250
Organism: Spirochaeta africana (Prokaryotes > Bacteria > Spirochaetota > Spirochaeta)
Genes are placed on KEGG's reference pathway by orthology. The organism may not use every step.
Class: Metabolism > Amino acid metabolism

Reactions
* Succinate semialdehyde => Succinate. Succinate semialdehyde + NAD+ + H2O <=> Succinate + NADH + H+ (R00713, EC 1.2.1.16). Catalysed by succinate-semialdehyde dehydrogenase / glutarate-semialdehyde dehydrogenase: Spiaf_0177.
* Succinate semialdehyde => Succinate. Succinate semialdehyde + NADP+ + H2O <=> Succinate + NADPH + H+ (R00714, EC 1.2.1.16, 1.2.1.79). Catalysed by succinate-semialdehyde dehydrogenase / glutarate-semialdehyde dehydrogenase: Spiaf_0177.
* L-Glutamate <=> Ammonia + 2-Oxoglutarate. L-Glutamate + NADP+ + H2O <=> 2-Oxoglutarate + Ammonia + NADPH + H+ (R00248, EC 1.4.1.13, 1.4.1.4). Catalysed by glutamate dehydrogenase (NADP+): Spiaf_2158; glutamate synthase (NADPH) large chain: Spiaf_1890; glutamate synthase (NADPH) small chain: Spiaf_1889, Spiaf_2825.
* L-Glutamine + 2-Oxoglutarate => L-Glutamate. 2 L-Glutamate + NADP+ <=> L-Glutamine + 2-Oxoglutarate + NADPH + H+ (R00114, EC 1.4.1.13). Catalysed by glutamate synthase (NADPH) large chain: Spiaf_1890; glutamate synthase (NADPH) small chain: Spiaf_1889, Spiaf_2825.
* L-Glutamate => L-Glutamine. ATP + L-Glutamate + Ammonia <=> ADP + Orthophosphate + L-Glutamine (R00253, EC 6.3.1.2). Catalysed by glutamine synthetase: Spiaf_0307, Spiaf_1199.
* L-Glutamine => Ammonia + L-Glutamate. L-Glutamine + H2O <=> L-Glutamate + Ammonia (R00256, EC 3.5.1.2, 6.3.5.5). Catalysed by carbamoyl-phosphate synthase large subunit: Spiaf_1895, Spiaf_1848; carbamoyl-phosphate synthase small subunit: Spiaf_1896; phosphoribosylformylglycinamidine synthase subunit PurQ / glutaminase: Spiaf_0089.
* L-Glutamine => Carbamoyl phosphate. 2 ATP + L-Glutamine + HCO3- + H2O <=> 2 ADP + Orthophosphate + L-Glutamate + Carbamoyl phosphate (R00575, EC 6.3.5.5). Catalysed by carbamoyl-phosphate synthase large subunit: Spiaf_1895, Spiaf_1848; carbamoyl-phosphate synthase small subunit: Spiaf_1896.
* L-Glutamine => D-Glucosamine 6-phosphate. L-Glutamine + D-Fructose 6-phosphate <=> L-Glutamate + D-Glucosamine 6-phosphate (R00768, EC 2.6.1.16). Catalysed by glutamine---fructose-6-phosphate transaminase (isomerizing): Spiaf_2543.
* L-Glutamine => 5-Phosphoribosylamine. 5-Phosphoribosylamine + Diphosphate + L-Glutamate <=> L-Glutamine + 5-Phospho-alpha-D-ribose 1-diphosphate + H2O (R01072, EC 2.4.2.14). Catalysed by amidophosphoribosyltransferase: Spiaf_1953.
* L-Alanine <=> Pyruvate. L-Alanine + 2-Oxoglutarate <=> Pyruvate + L-Glutamate (R00258, EC 2.6.1.2). Catalysed by alanine-synthesizing transaminase: Spiaf_1925, Spiaf_0410.
* L-Aspartate => Oxaloacetate. L-Aspartate + H2O + Oxygen <=> Oxaloacetate + Ammonia + Hydrogen peroxide (R00357, EC 1.4.3.16). Catalysed by L-aspartate oxidase: Spiaf_2831.
* L-Aspartate => L-Asparagine. ATP + L-Aspartate + Ammonia <=> AMP + Diphosphate + L-Asparagine (R00483, EC 6.3.1.1). Catalysed by aspartate--ammonia ligase: Spiaf_1332.
* L-Asparagine => L-Aspartate. L-Asparagine + H2O <=> L-Aspartate + Ammonia (R00485, EC 3.5.1.1). Catalysed by L-asparaginase: Spiaf_0678.
* L-Aspartate => N6-(1,2-Dicarboxyethyl)-AMP. GTP + IMP + L-Aspartate <=> GDP + Orthophosphate + N6-(1,2-Dicarboxyethyl)-AMP (R01135, EC 6.3.4.4). Catalysed by adenylosuccinate synthase: Spiaf_1609.
* N6-(1,2-Dicarboxyethyl)-AMP => Fumarate. N6-(1,2-Dicarboxyethyl)-AMP <=> Fumarate + AMP (R01083, EC 4.3.2.2). Catalysed by adenylosuccinate lyase: Spiaf_1611.
* L-Aspartate => N-Carbamoyl-L-aspartate. Carbamoyl phosphate + L-Aspartate <=> Orthophosphate + N-Carbamoyl-L-aspartate (R01397, EC 2.1.3.2). Catalysed by aspartate carbamoyltransferase: Spiaf_1916.
* L-Aspartate => N-(L-Arginino)succinate. ATP + L-Citrulline + L-Aspartate <=> AMP + Diphosphate + N-(L-Arginino)succinate (R01954, EC 6.3.4.5). Catalysed by argininosuccinate synthase: Spiaf_0191.
* N-(L-Arginino)succinate => Fumarate. N-(L-Arginino)succinate <=> Fumarate + L-Arginine (R01086, EC 4.3.2.1). Catalysed by argininosuccinate lyase: Spiaf_2010.
